52773.3 (emmamglass/Bacterial_Pathogens_GENRE_Database): Pentose phosphate pathway
Organism: Schaalia meyeri
16 reactions and 22 genes.
The model file names no subsystems; reactions are grouped by the subsystem or pathway that their identifiers have in BiGG, VMH, KEGG or MetaCyc, so a group may be only a fragment of its pathway.
Gene identifiers with a prefix, such as pvg:CRN77_11395, appear to be sequence matches in KEGG and can belong to other species.

1. Ribokinase, EC 2.7.1.15
   D-Ribose + ATP <=> ADP + H+ + ribose-5-phosphate  (cytosol)
   Genes: pvg:CRN77_11395 or amy:ADJ76_06305 or mbj:KQ51_01759 or paef:R50345_04005 or psea:WY02_22125 or aja:AJAP_41060

2. 5-phosphoribose pyrophosphorylase, EC 2.7.6.1
   ATP + ribose-5-phosphate <=> AMP + H+ + PRPP  (cytosol)
   Genes: amy:ADJ76_05525

3. 5-phosphoribose isomerase, EC 5.3.1.6
   ribose-5-phosphate <=> D-Ribulose5-phosphate  (cytosol)
   Genes: taz:TREAZ_2070 or amy:ADJ76_04970

4. Phosphogluconate Dehydrogenase (Decarboxylating), EC 1.1.1.351, 1.1.1.44
   6-Phospho-D-gluconate + NADP <=> D-Ribulose5-phosphate + NADPH + CO2  (cytosol)
   Genes: snu:SPNA45_01674 or amy:ADJ76_07615

5. Erythrose-4-Phosphate Epimerase, EC 5.1.3.1
   D-Ribulose5-phosphate <=> D-Xylulose5-phosphate  (cytosol)
   Genes: amy:ADJ76_03185

6. Transketolase, EC 2.2.1.1
   D-Xylulose5-phosphate + alpha-D-Ribose 5-phosphate <=> Sedoheptulose7-phosphate + Glyceraldehyde3-phosphate  (cytosol)
   Genes: amy:ADJ76_03030

7. D-Fructose 6-phosphate:D-glyceraldehyde-3-phosphate glycolaldehyde transferase, EC 2.2.1.1
   D-Xylulose5-phosphate + D-Erythrose4-phosphate <=> Glyceraldehyde3-phosphate + 6-O-phosphonato-beta-D-fructofuranose  (cytosol)
   Genes: amy:ADJ76_03030

8. 2-Deoxy-D-Ribose-5-Phosphate Acetaldehyde-Lyase (D-Glyceraldehyde-3-Phosphate-Forming), EC 4.1.2.4
   deoxyribose-5-phosphate <=> Acetaldehyde + Glyceraldehyde3-phosphate  (cytosol)
   Genes: amy:ADJ76_00725

9. 2-Dehydro-3-Deoxy-D-Gluconate-6-Phosphate D-Glyceraldehyde-3-Phosphate-Lyase, EC 4.1.2.-, 4.1.2.14
   2-Keto-3-deoxy-6-phosphogluconate <=> Pyruvate + Glyceraldehyde3-phosphate  (cytosol)
   Genes: amy:ADJ76_07895

10. Transaldolase, EC 2.2.1.2
   Glyceraldehyde3-phosphate + Sedoheptulose7-phosphate <=> D-fructose-6-phosphate + D-Erythrose4-phosphate  (cytosol)
   Genes: marr:BKP56_12735

11. Deoxyribokinase, EC 2.7.1.15
   deoxyribose-5-phosphate + ADP + H+ <=> Thyminose + ATP  (cytosol)
   Genes: pvg:CRN77_11395 or amy:ADJ76_06305 or mbj:KQ51_01759 or paef:R50345_04005 or psea:WY02_22125 or aja:AJAP_41060

12. Phosphoglucomutase, EC 5.4.2.2, 5.4.2.7
   Ribose 1-phosphate <=> alpha-D-Ribose 5-phosphate  (cytosol)
   Genes: stur:STURON_00823 or amy:ADJ76_08410

13. ATP:(R)-glycerate 2-phosphotransferase, EC 2.7.1.-, 2.7.1.165, 2.7.1.31
   Glycerate + ATP <=> ADP + H+ + 2-Phospho-D-glycerate  (cytosol)
   Genes: amy:ADJ76_03870

14. ATP:2-dehydro-3-deoxy-D-gluconate 6-phosphotransferase, EC 2.7.1.45
   2-keto-3-deoxygluconate + ATP <=> 2-Dehydro-3-deoxy-D-galactonate 6-phosphate + ADP + H+  (cytosol)
   Genes: amy:ADJ76_07890

15. 6-phosphoglucose dehydrogenase, EC 1.1.1.49
   NADP + beta-D-Glucose 6-phosphate <=> NADPH + H+ + 6-phospho-D-glucono-1-5-lactone  (cytosol)
   Genes: amy:ADJ76_03025

16. 6-Phosphogluconolactonase, EC 3.1.1.31
   6-phospho-D-glucono-1-5-lactone + H2O <=> H+ + 6-Phospho-D-gluconate  (cytosol)
   Genes: amy:ADJ76_03015